MapMan bin: Lipid metabolism > fatty acid biosynthesis > plastidial fatty acid synthase (ptFAS) system > elongation of exogenous fatty acid chains
Species: Lactuca sativa
Database: MapMan bin assignment (PLAZA 5.0)
Identifier: 5.1.4.6
Parent bin: Lipid metabolism > fatty acid biosynthesis > plastidial fatty acid synthase (ptFAS) system
Child terms with annotated genes: Lipid metabolism > fatty acid biosynthesis > plastidial fatty acid synthase (ptFAS) system > elongation of exogenous fatty acid chains > medium-chain acyl-ACP synthetase (3)

Lipid metabolism > fatty acid biosynthesis > plastidial fatty acid synthase (ptFAS) system > elongation of exogenous fatty acid chains > medium-chain acyl-ACP synthetase (3):
Lsat_1_v5_gn_1_70400, Lsat_1_v5_gn_1_70360, Lsat_1_v5_gn_1_70301
